Styrene degradation - Zophobihabitans entericus
KEGG pathway orb00643
Organism: Zophobihabitans entericus (Prokaryotes > Bacteria > other Gammaproteobacteria > Zophobihabitans)
Derived from the reference map by orthology, which does not show that the pathway is active here.
Class: Metabolism > Xenobiotics biodegradation and metabolism

Reactions
Lactoyl-CoA => (S)-Lactate. Lactoyl-CoA + Acetate <=> (S)-Lactate + Acetyl-CoA (R05508, EC 2.8.3.1). Catalysed by propionate CoA-transferase: IPMB12_02030.
Acrylamide => Acrylic acid. Acrylic acid + Ammonia <=> Acrylamide + H2O (R05551, EC 3.5.1.4). Catalysed by amidase: IPMB12_01785.
2-Phenylacetamide => Phenylacetic acid. 2-Phenylacetamide + H2O <=> Phenylacetic acid + Ammonia (R02540, EC 3.5.1.4). Catalysed by amidase: IPMB12_01785.
